7-cyano-7-deazaguanine biosynthesis in Agrobacterium tumefaciens str. B6

Class: Purine metabolism. Proteins placed by automatic annotation (unreviewed entries).

Member: 6-carboxytetrahydropterin synthase (EC 4.1.2.50). Genes: queD (AGR4A_Lc40088, A0A822V7D0)
  7,8-dihydroneopterin 3'-triphosphate + H2O = 6-carboxy-5,6,7,8-tetrahydropterin + triphosphate + acetaldehyde + 2 H(+) [RHEA:27966]
Member: 7-carboxy-7-deazaguanine synthase (EC 4.3.99.3). Genes: queE (AGR4A_Lc40087, A0A822V4D3)
  6-carboxy-5,6,7,8-tetrahydropterin + H(+) = 7-carboxy-7-carbaguanine + NH4(+) [RHEA:27974]
Member: 7-cyano-7-deazaguanine synthase (EC 6.3.4.20). Genes: queC (AGR4A_Lc40089, A0A822V637)
  7-carboxy-7-carbaguanine + NH4(+) + 2 ATP = 7-cyano-7-carbaguanine + 2 AMP + 2 diphosphate + 2 H(+) [RHEA:27982]
